One subsystem of Gut microbiome atlas model msp_0384, a genome-scale metabolic model of unclassified Clostridiales 5 (metagenomic species pangenome msp_0384): 12 reactions.
The model file names no subsystems; reactions are grouped by the subsystem or pathway that their identifiers have in BiGG, VMH, KEGG or MetaCyc, so a group may be only a fragment of its pathway.

- 2-Oxoglutarate + L-2-Aminoadipate ⇌ L-Glutamate + 2-Oxoadipate in the cytosol. L-2-Aminoadipate:2-oxoglutarate aminotransferase (EC 2.6.1.39), no gene assigned.
- 2-Oxoglutarate + N-acetyl-LL-2,6-diaminopimelate ⇌ L-Glutamate + L-2-Acetamido-6-oxopimelate in the cytosol. Acetyl-L,L-diaminopimelate aminotransferase (EC 2.6.1.-), no gene assigned.
- H2O + Acetyl-CoA + tetrahydrodipicolinate ⇌ CoA + L-2-Acetamido-6-oxopimelate in the cytosol. Acetyl-CoA:L-2,3,4,5-tetrahydrodipicolinate N2-acetyltransferase (EC 2.3.1.89), no gene assigned.
- H2O + N-acetyl-LL-2,6-diaminopimelate → Acetate + LL-2,6-Diaminopimelate in the cytosol. N6-Acetyl-LL-2,6-diaminoheptanedioate amidohydrolase (EC 3.5.1.47), no gene assigned.
- LL-2,6-Diaminopimelate ⇌ meso-2,6-Diaminopimelate in the cytosol. LL-2,6-Diaminoheptanedioate 2-epimerase (EC 5.1.1.7), no gene assigned.
- H+ + meso-2,6-Diaminopimelate → CO2 + L-Lysine in the cytosol. meso-2,6-Diaminoheptanedioate carboxy-lyase (EC 4.1.1.20), no gene assigned.
- H2O + NADP + meso-2,6-Diaminopimelate ⇌ NADPH + NH3 + H+ + L-2-Amino-6-oxopimelate in the cytosol. meso-2,6-diaminoheptanedioate:NADP+ oxidoreductase (deaminating) (EC 1.4.1.16), no gene assigned.
- ATP + meso-2,6-Diaminopimelate + UDP-N-acetylmuramoyl-L-alanyl-D-glutamate → ADP + Phosphate + H+ + UDP-N-acetylmuramoyl-L-alanyl-D-gamma-glutamyl-meso-2-6-diaminopimelate in the cytosol. UDP-N-acetylmuramoyl-L-alanyl-D-glutamate:meso-2,6- (EC 6.3.2.13), no gene assigned.
- ATP + Ala-Ala + UDP-N-acetylmuramoyl-L-alanyl-D-gamma-glutamyl-meso-2-6-diaminopimelate → ADP + Phosphate + H+ + UDP-N-acetylmuramoyl-L-alanyl-D-glutamyl-6-carboxy-L-lysyl-D-alanyl- D-alanine in the cytosol. UDP-N-acetylmuramoyl-L-alanyl-D-glutamyl-meso-2,6- (EC 6.3.2.10, 6.3.2.15), no gene assigned.
- CoA + N-Succinyl-L-2-amino-6-oxopimelate → H2O + Succinyl-CoA + tetrahydrodipicolinate in the cytosol. Succinyl-CoA:2,3,4,5-tetrahydropyridine-2,6-dicarboxylate (EC 2.3.1.117), no gene assigned.
- NAD + tetrahydrodipicolinate ⇌ NADH + H+ + Dihydrodipicolinate in the cytosol. 2,3,4,5-Tetrahydrodipicolinate:NAD+ oxidoreductase (EC 1.3.1.26), no gene assigned.
- NADP + tetrahydrodipicolinate ⇌ NADPH + H+ + Dihydrodipicolinate in the cytosol. 2,3,4,5-Tetrahydrodipicolinate:NADP+ oxidoreductase (EC 1.3.1.26), no gene assigned.

Subsystem: Lysine biosynthesis